Urea cycle in Colius striatus

Class: Nitrogen metabolism. Proteins placed by automatic annotation (unreviewed entries).

Sub-pathway: (N(omega)-L-arginino)succinate from L-aspartate and L-citrulline
Step 1 of 1: argininosuccinate synthase (EC 6.3.4.5). Genes: N325_06946 (A0A091KMJ3)
  L-citrulline + L-aspartate + ATP = 2-(N(omega)-L-arginino)succinate + AMP + diphosphate + H(+) [RHEA:10932]
